Pathway: Exopolysaccharide biosynthesis - Corynebacterium hadale
KEGG pathway chad00543
Organism: Corynebacterium hadale (Prokaryotes > Bacteria > Actinomycetota > Corynebacterium)
Genes are placed on KEGG's reference pathway by orthology. The organism may not use every step.
Class: Metabolism > Glycan biosynthesis and metabolism

[Genes]
  wecA (CHAD_05190): Decaprenyl-phosphate N-acetylglucosaminephosphotransferase [K02851; EC 2.7.8.33, 2.7.8.35]
  cysE (CHAD_10115): Serine acetyltransferase [K00640; EC 2.3.1.30]
